Inositol phosphate metabolism - Photorhabdus thracensis
KEGG pathway ptt00562
Organism: Photorhabdus thracensis (Prokaryotes > Bacteria > Enterobacteria > Photorhabdus)
Projected from a reference pathway through KEGG orthologs, so not all of it need apply to this organism.
Class: Metabolism > Carbohydrate metabolism

[Reactions]
1D-myo-Inositol 3-phosphate => myo-Inositol. 1D-myo-Inositol 3-phosphate + H2O <=> myo-Inositol + Orthophosphate (R01187, EC 3.1.3.25). Catalysed by myo-inositol-1(or 4)-monophosphatase: VY86_00850, VY86_14850.
Inositol 1-phosphate => myo-Inositol. Inositol 1-phosphate + H2O <=> myo-Inositol + Orthophosphate (R01185, EC 3.1.3.25). Catalysed by myo-inositol-1(or 4)-monophosphatase: VY86_00850, VY86_14850.
myo-Inositol <=> 2,4,6/3,5-Pentahydroxycyclohexanone. myo-Inositol + NAD+ <=> 2,4,6/3,5-Pentahydroxycyclohexanone + NADH + H+ (R01183, EC 1.1.1.18). Catalysed by myo-inositol 2-dehydrogenase / D-chiro-inositol 1-dehydrogenase: VY86_21950.
2,4,6/3,5-Pentahydroxycyclohexanone <=> 3D-3,5/4-Trihydroxycyclohexane-1,2-dione. 2,4,6/3,5-Pentahydroxycyclohexanone <=> 3D-3,5/4-Trihydroxycyclohexane-1,2-dione + H2O (R02782, EC 4.2.1.44). Catalysed by inosose dehydratase: VY86_21970.
3D-3,5/4-Trihydroxycyclohexane-1,2-dione => 5-Deoxy-D-glucuronate. 3D-3,5/4-Trihydroxycyclohexane-1,2-dione + H2O <=> 5-Deoxy-D-glucuronate (R08603, EC 3.7.1.22). Catalysed by 3D-(3,5/4)-trihydroxycyclohexane-1,2-dione acylhydrolase (decyclizing): VY86_21945.
5-Deoxy-D-glucuronate <=> 2-Deoxy-5-keto-D-gluconic acid (R08503, EC 5.3.1.30). Catalysed by 5-deoxy-glucuronate isomerase: VY86_21975.
2-Deoxy-5-keto-D-gluconic acid => 2-Deoxy-5-keto-D-gluconic acid 6-phosphate. 2-Deoxy-5-keto-D-gluconic acid + ATP <=> 2-Deoxy-5-keto-D-gluconic acid 6-phosphate + ADP (R05661, EC 2.7.1.92). Catalysed by 5-dehydro-2-deoxygluconokinase: VY86_21965.
3-Oxopropanoate => Acetyl-CoA. 3-Oxopropanoate + CoA + NAD+ <=> Acetyl-CoA + CO2 + NADH + H+ (R00705, EC 1.2.1.18, 1.2.1.27). Catalysed by malonate-semialdehyde dehydrogenase (acetylating) / methylmalonate-semialdehyde dehydrogenase: VY86_21940.
3-Oxopropanoate => Acetyl-CoA. 3-Oxopropanoate + CoA + NADP+ <=> Acetyl-CoA + CO2 + NADPH + H+ (R00706, EC 1.2.1.18). Catalysed by malonate-semialdehyde dehydrogenase (acetylating) / methylmalonate-semialdehyde dehydrogenase: VY86_21940.
Glycerone phosphate => D-Glyceraldehyde 3-phosphate. D-Glyceraldehyde 3-phosphate <=> Glycerone phosphate (R01015, EC 5.3.1.1). Catalysed by triosephosphate isomerase (TIM): VY86_07215.
myo-Inositol 4-phosphate => myo-Inositol. myo-Inositol 4-phosphate + H2O <=> myo-Inositol + Orthophosphate (R01186, EC 3.1.3.25). Catalysed by myo-inositol-1(or 4)-monophosphatase: VY86_00850, VY86_14850.
1D-chiro-Inositol <=> 1-Keto-D-chiro-inositol. 1D-chiro-Inositol + NAD+ <=> 1-Keto-D-chiro-inositol + NADH + H+ (R09951, EC 1.1.1.369). Catalysed by myo-inositol 2-dehydrogenase / D-chiro-inositol 1-dehydrogenase: VY86_21950.
